Subunit: ZNF260
Organism: Homo sapiens

Predicted complexes listed under this subunit:
ZNF260, NELL1 [hu.MAP3]
ZNF853, ZNF883, GLI4, ZNF260 [hu.MAP3]